Pyruvate metabolism in Fusarium fujikuroi
Subsystem of Fusarium_fujikuroi_gca_900096505.version_1-O--86.3471133838301 (zoey-rw/soil_microbe_GEMs), a genome-scale metabolic model of Fusarium fujikuroi. It holds 7 reactions and 3 genes.
The model file names no subsystems; reactions are grouped by the subsystem or pathway that their identifiers have in BiGG, VMH, KEGG or MetaCyc, so a group may be only a fragment of its pathway.

- H+ + NADH(2-) + pyruvate -> (R)-lactate + NAD(1-) in the peroxisome. (R)-Lactate:NAD+ oxidoreductase (1.1.1.28), encoded by SCV55848.
- (S)-malate + NADP(3-) -> carbon dioxide + NADPH(4-) + pyruvate in the mitochondrion. (S)-Malate:NADP+ oxidoreductase(oxaloacetate-decarboxylating) (1.1.1.40) (EC 1.1.1.38), encoded by SCV33074.
- acetyl phosphate(2-) + water -> acetate + H+ + hydrogenphosphate in the cytosol. Acetyl phosphate phosphohydrolase (3.6.1.7), encoded by SCV31905.
- carbon dioxide + phosphonatoenolpyruvate + hydrogenphosphate -> oxaloacetate(2-) + diphosphate(3-) in the cytosol. diphosphate:oxaloacetate carboxy-lyase (transphosphorylating phosphoenolpyruvate-forming)  (4.1.1.38), no gene assigned.
- H+ + NADPH(4-) + oxaloacetate(2-) -> (S)-malate + NADP(3-) in the cytosol. (S)-malate:NADP+ oxidoreductase (1.1.1.82), no gene assigned.
- (S)-malate + NADP(3-) -> carbon dioxide + NADPH(4-) + pyruvate in the cytosol. (S)-Malate:NADP+ oxidoreductase(oxaloacetate-decarboxylating) (1.1.1.40) (EC 1.1.1.38), encoded by SCV33074.
- (S)-lactate <-> (R)-lactate in the cytosol. lactate racemase (5.1.2.1), no gene assigned.

Genes: SCV55848, SCV33074, SCV31905